AMP biosynthesis via salvage pathway in Vigna radiata var. radiata

Class: Purine metabolism. Proteins placed by automatic annotation (unreviewed entries).

Sub-pathway: AMP from adenine
Step 1 of 1: adenine phosphoribosyltransferase (EC 2.4.2.7). Genes: LOC106760826 (A0A1S3U138), LOC106762467 (A0A1S3U796), LOC106764249 (A0A1S3UDG2), LOC106778018 (A0A1S3VTJ7)
  AMP + diphosphate = 5-phospho-alpha-D-ribose 1-diphosphate + adenine [RHEA:16609]

Sub-pathway: AMP from adenosine
Step 1 of 1: adenosine kinase (EC 2.7.1.20). Genes: LOC106757239 (A0A1S3TNI4), LOC106772525 (A0A1S3V8D8)
  adenosine + ATP = AMP + ADP + H(+) [RHEA:20824]
